# Solute transport > carrier-mediated transport > APC superfamily > AAAP family > amino acid transporter (LHT)

Organism: Triticum aestivum
Source: MapMan bin assignment (PLAZA 5.0)

Genes assigned to this bin (24):
LOC123046322, LOC123085956, LOC123050693, LOC123159007, LOC123190067, LOC123157166, LOC123042818, LOC123185580, LOC123110769, LOC123166218, LOC123102581, LOC123147483, LOC123147487, LOC123054176, LOC123049471, LOC123119768, LOC123086837, LOC123164534, LOC123159767, LOC123165772, LOC123150258, LOC123186628, LOC123041494, LOC123166203

Identifier: 24.2.3.4.2
Parent bin: Solute transport > carrier-mediated transport > APC superfamily > AAAP family
